Protein biosynthesis > organelle machinery > peptide deformylation > formylmethionine deformylase (PDF)
Capsicum annuum, MapMan bin assignment (PLAZA 5.0)

Identifier: 17.7.6.1
Parent bin: Protein biosynthesis > organelle machinery > peptide deformylation

Genes assigned to this bin (2):
- CAN.G1158.5
- CAN.G206.14
